Alpha-ribazole biosynthesis in Pseudaestuariivita atlantica

Class: Nucleoside biosynthesis. Proteins placed by automatic annotation (unreviewed entries).

Sub-pathway: alpha-ribazole from 5,6-dimethylbenzimidazole
Step 1 of 2: nicotinate-nucleotide--dimethylbenzimidazole phosphoribosyltransferase (EC 2.4.2.21). Genes: cobT (ATO11_07050, A0A0L1JQK1)
  5,6-dimethylbenzimidazole + nicotinate beta-D-ribonucleotide = alpha-ribazole 5'-phosphate + nicotinate + H(+) [RHEA:11196]
